ABC transporters - Peribacillus sp. R9-11
KEGG pathway peri02010
Organism: Peribacillus sp. R9-11 (Prokaryotes > Bacteria > Bacilli > Peribacillus)
Derived from the reference map by orthology, which does not show that the pathway is active here.
Class: Environmental Information Processing > Membrane transport

## Interactions and regulation (reference wiring, genes placed by orthology)
Sulfate/Thiosulfate is linked to the complex of RE409_07250 [cysA] + cysW + cysT (relation type not given).
Orthophosphate is linked to the complex of pstB + pstA + pstC + RE409_18960 [pstS] (relation type not given).
Nitrate/Nitrite/Cyanate is linked to RE409_11605 [nrtC] (relation type not given).
L-Glutamine is linked to the complex of RE409_02985 [glnQ]/RE409_03445 [glnQ] + RE409_02980 [glnP]/RE409_03440 [glnP] + RE409_02975 [glnH]/RE409_03435 [glnH] (relation type not given).
Teichoic acid is linked to the complex of tagH + RE409_26255 [tagG] (relation type not given).
Alkanesulfonate is linked to the complex of RE409_00320 [ssuB] group (RE409_00320 [ssuB], RE409_03850 [ssuB], RE409_07100 [ssuB], RE409_28355 [ssuB]) + ssuC group (ssuC, RE409_03855 [ssuC], RE409_07105 [ssuC], RE409_11615 [ssuC], RE409_28350 [ssuC]) + RE409_00305 [ssuA]/RE409_03845 [ssuA]/RE409_07110 [ssuA] (relation type not given).
L-Aspartate/L-Glutamate/L-Glutamine is linked to the complex of RE409_15700 [peb1A] + RE409_15690 [peb1B]/RE409_15695 [peb1B] + RE409_15705 [peb1C] (relation type not given).
Sodium cation is linked to the complex of RE409_02560 [natA] + RE409_02555 [natB] (relation type not given).
Hemine is linked to the complex of RE409_02360 [hrtA] + RE409_02355 [hrtB] (relation type not given).
Spermidine/Putrescine is linked to the complex of RE409_01235 [potA] + RE409_01240 [potB] + RE409_01245 [potC] + RE409_01250 [potD] (relation type not given).
Fe3+ is linked to the complex of RE409_03005 [afuC]/RE409_21430 [afuC] + RE409_03010 [afuB]/RE409_21425 [afuB] + RE409_03000 [afuA]/RE409_21420 [afuA] (relation type not given).
Molybdate is linked to the complex of modB + modA (relation type not given).
L-Cystine is linked to the complex of RE409_03290 [tcyC]/RE409_21910 [tcyC] + RE409_03295 [tcyB]/RE409_21915 [tcyB] + RE409_03300 [tcyA]/RE409_21920 [tcyA] (relation type not given).
L-Cystine is linked to the complex of RE409_12145 [tcyN] + RE409_12140 [tcyM] + RE409_12135 [tcyL] + RE409_12130 [tcyK] (relation type not given).
Bacitracin is linked to the complex of RE409_03260 [bceA]/RE409_21375 [bceA] + RE409_03265 [bceB]/RE409_21380 [bceB] (relation type not given).
L-Arginine/L-Lysine/L-Histidine is linked to the complex of RE409_18525 [artP] + RE409_18520 [artQ] + RE409_18515 [artR] (relation type not given).
S-Methyl-L-cysteine is linked to the complex of RE409_24140 [yxeO] + RE409_24135 [yxeN] + RE409_24130 [yxeM] (relation type not given).
Maltose/Maltodextrin is linked to ugpC (relation type not given).
Betaine/Choline/L-Proline is linked to RE409_01840 [proV] (relation type not given).
Betaine/Choline/L-Proline is linked to the complex of RE409_15350 [opuA] + RE409_15335 [opuBD]/RE409_15345 [opuBD] + RE409_15340 [opuC] (relation type not given).
Galactose oligosaccharide/Cyclomaltodextrin/Maltodextrin is linked to the complex of ugpC + RE409_06670 [cycB] (relation type not given).
L-Valine/L-Leucine/L-Isoleucine is linked to the complex of RE409_12565 [livF]/RE409_19785 [livF]/RE409_19810 [livF] + RE409_12560 [livG]/RE409_19790 [livG]/RE409_19815 [livG] + RE409_12555 [livM]/RE409_19795 [livM]/RE409_19820 [livM] + RE409_12550 [livH]/RE409_19800 [livH]/RE409_19825 [livH] + RE409_12570 [livK]/RE409_19805 [livK]/RE409_19830 [livK] (relation type not given).
Melibiose/Raffinose/Isomaltotriose is linked to ugpC (relation type not given).
Mannitol/D-Sorbitol is linked to ugpC (relation type not given).
D-Methionine is linked to the complex of RE409_01750 [metN]/RE409_06180 [metN]/RE409_25460 [metN] + RE409_01755 [metI]/RE409_06175 [metI]/RE409_25455 [metI] + RE409_01760 [metQ]/RE409_06170 [metQ]/RE409_25450 [metQ] (relation type not given).
Sucrose/Maltose/alpha,alpha-Trehalose is linked to ugpC (relation type not given).
Aldotetraouronic acid is linked to the complex of RE409_00930 [lplC] + RE409_00925 [lplB] + RE409_00935 [lplA] (relation type not given).
Oligopeptide is linked to the complex of RE409_15795 [oppF] + RE409_15800 [oppD] + RE409_15810 [oppB] + RE409_15815 [oppA] (relation type not given).
Dipeptide/Heme/5-Aminolevulinate is linked to RE409_26400 [dppA] (relation type not given).
Dipeptide is linked to RE409_15805 [dppC] (relation type not given).
Nickel(2+) is linked to the complex of nikE + RE409_11725 [nikD] + RE409_11720 [nikC] + RE409_11715 [nikB] + nikA (relation type not given).
Cellobiose is linked to ugpC (relation type not given).
alpha-1,5-L-Arabinobiose/alpha-1,5-L-Arabinotriose/alpha-1,5-L-Arabinotetraose is linked to ugpC (relation type not given).
Chitobiose is linked to ugpC (relation type not given).
Fe(III)dicitrate is linked to the complex of RE409_23195 [fecB] + RE409_23190 [fecC] + RE409_23180 [fecE] + RE409_23185 [fecD] (relation type not given).
D-Glucose/D-Mannose is linked to ugpC (relation type not given).
Adenosine/Inosine/Uridine is linked to the complex of RE409_09110 [bmpA] + RE409_09125 [nupC] + RE409_09115 [nupA] + RE409_09120 [nupB] (relation type not given).
Zinc cation is linked to the complex of RE409_19020 [znuC] + RE409_19015 [znuB] + RE409_24350 [znuA] (relation type not given).
Zinc cation/Manganese/Fe2+ is linked to the complex of RE409_25540 [troB] + RE409_25530 [troD] + RE409_25535 [troC] + RE409_25545 [troA] (relation type not given).
AI-2/D-Ribose/D-Xylose is linked to the complex of RE409_06320 [rbsA]/RE409_27425 [rbsA]/RE409_29490 [rbsA] + rbsC/RE409_06325 [rbsC]/RE409_29495 [rbsC] + rbsB/RE409_06330 [rbsB]/RE409_29500 [rbsB] (relation type not given).
Cobalt ion is linked to the complex of cbiQ + RE409_12205 [cbiM] + RE409_12190 [cbiO] + RE409_12200 [cbiN] (relation type not given).
Nickel is linked to the complex of cbiQ + RE409_12205 [cbiM] + RE409_12190 [cbiO] (relation type not given).
Biotin is linked to RE409_16385 [bioY]/RE409_21210 [bioY]/RE409_23960 [bioY] (relation type not given).
Biotin is linked to the complex of RE409_00865 [ecfT]/RE409_12365 [ecfT]/RE409_21180 [ecfT] + RE409_00855 [ecfA1]/RE409_21190 [ecfA1] + RE409_16385 [bioY]/RE409_21210 [bioY]/RE409_23960 [bioY] + RE409_00860 [ecfA2]/RE409_21185 [ecfA2] (relation type not given).

## Genes
RE409_07235: sulfate ABC transporter substrate-binding protein [K23163]
cysT (RE409_07240): (GenBank) sulfate ABC transporter permease subunit CysT [K02046]
cysW (RE409_07245): (GenBank) sulfate ABC transporter permease subunit CysW [K02047]
RE409_07250: sulfate/molybdate ABC transporter ATP-binding protein [K02045; EC 7.3.2.3]
RE409_11605: ABC transporter ATP-binding protein [K15578; EC 7.3.2.4]
RE409_00305: sulfonate ABC transporter substrate-binding protein [K15553]
RE409_03845: aliphatic sulfonate ABC transporter substrate-binding protein [K15553]
RE409_07110: aliphatic sulfonate ABC transporter substrate-binding protein [K15553]
ssuC (RE409_00315): (GenBank) aliphatic sulfonate ABC transporter permease SsuC [K15554]
RE409_03855: ABC transporter permease [K15554]
RE409_07105: ABC transporter permease [K15554]
RE409_11615: ABC transporter permease subunit [K15554]
RE409_28350: ABC transporter permease [K15554]
RE409_00320: ATP-binding cassette domain-containing protein [K15555; EC 7.6.2.14]
RE409_03850: ABC transporter ATP-binding protein [K15555; EC 7.6.2.14]
RE409_07100: ABC transporter ATP-binding protein [K15555; EC 7.6.2.14]
RE409_28355: ABC transporter ATP-binding protein [K15555; EC 7.6.2.14]
modA (RE409_23935): (GenBank) molybdate ABC transporter substrate-binding protein [K02020]
modB (RE409_05615): (GenBank) molybdate ABC transporter permease subunit [K02018]
RE409_03000: extracellular solute-binding protein [K02012]
RE409_21420: extracellular solute-binding protein [K02012]
RE409_03010: iron ABC transporter permease [K02011]
RE409_21425: ABC transporter permease subunit [K02011]
RE409_03005: ABC transporter ATP-binding protein [K02010; EC 7.2.2.7]
RE409_21430: ABC transporter ATP-binding protein [K02010; EC 7.2.2.7]
RE409_01250: ABC transporter substrate-binding protein [K11069]
RE409_01245: ABC transporter permease [K11070]
RE409_01240: ABC transporter permease [K11071]
RE409_01235: ABC transporter ATP-binding protein [K11072; EC 7.6.2.11]
RE409_01840: glycine betaine/L-proline ABC transporter ATP-binding protein [K02000; EC 7.6.2.9]
RE409_15340: osmoprotectant ABC transporter substrate-binding protein [K05845]
RE409_15335: ABC transporter permease [K05846]
RE409_15345: ABC transporter permease [K05846]
RE409_15350: betaine/proline/choline family ABC transporter ATP-binding protein [K05847; EC 7.6.2.9]
ugpC (RE409_06125): (GenBank) sn-glycerol-3-phosphate ABC transporter ATP-binding protein UgpC [K10112; EC 7.5.2.-]
RE409_06670: extracellular solute-binding protein [K15770]
RE409_00935: ABC transporter substrate-binding protein [K17318]
RE409_00925: ABC transporter permease subunit [K17319]
RE409_00930: carbohydrate ABC transporter permease [K17320]
RE409_09110: BMP family protein [K07335]
RE409_09120: ABC transporter permease [K23535]
RE409_09125: ABC transporter permease [K23536]
RE409_09115: ABC transporter ATP-binding protein [K23537]
RE409_06330: sugar ABC transporter substrate-binding protein [K10439]
rbsB (RE409_27415): (GenBank) ribose ABC transporter substrate-binding protein RbsB [K10439]
RE409_29500: substrate-binding domain-containing protein [K10439]
RE409_06325: ABC transporter permease [K10440]
rbsC (RE409_27420): (GenBank) ribose ABC transporter permease [K10440]
RE409_29495: ABC transporter permease [K10440]
RE409_06320: sugar ABC transporter ATP-binding protein [K10441; EC 7.5.2.7]
RE409_27425: sugar ABC transporter ATP-binding protein [K10441; EC 7.5.2.7]
RE409_29490: sugar ABC transporter ATP-binding protein [K10441; EC 7.5.2.7]
rbsD (RE409_27430): (GenBank) D-ribose pyranase [K06726; EC 5.4.99.62]
RE409_18960: PstS family phosphate ABC transporter substrate-binding protein [K02040]
pstC (RE409_18955): (GenBank) phosphate ABC transporter permease subunit PstC [K02037]
pstA (RE409_18950): (GenBank) phosphate ABC transporter permease PstA [K02038]
pstB (RE409_18945): (GenBank) phosphate ABC transporter ATP-binding protein PstB [K02036; EC 7.3.2.1]
RE409_02975: transporter substrate-binding domain-containing protein [K10036]
RE409_03435: basic amino acid ABC transporter substrate-binding protein [K10036]
RE409_02980: amino acid ABC transporter permease [K10037]
RE409_03440: amino acid ABC transporter permease [K10037]
RE409_02985: amino acid ABC transporter ATP-binding protein [K10038; EC 7.4.2.1]
RE409_03445: amino acid ABC transporter ATP-binding protein [K10038; EC 7.4.2.1]
RE409_15700: transporter substrate-binding domain-containing protein [K10039]
RE409_15690: amino acid ABC transporter permease [K10040]
RE409_15695: amino acid ABC transporter permease [K10040]
RE409_15705: amino acid ABC transporter ATP-binding protein [K10041; EC 7.4.2.1]
RE409_03300: amino acid ABC transporter substrate-binding protein [K02424]
RE409_21920: transporter substrate-binding domain-containing protein [K02424]
RE409_03295: amino acid ABC transporter permease [K10009]
RE409_21915: amino acid ABC transporter permease [K10009]
RE409_03290: amino acid ABC transporter ATP-binding protein [K10010; EC 7.4.2.1]
RE409_21910: amino acid ABC transporter ATP-binding protein [K10010; EC 7.4.2.1]
RE409_12130: transporter substrate-binding domain-containing protein [K16957]
RE409_12135: amino acid ABC transporter permease [K16958]
RE409_12140: amino acid ABC transporter permease [K16959]
RE409_12145: amino acid ABC transporter ATP-binding protein [K16960; EC 7.4.2.1]
RE409_24130: amino acid ABC transporter substrate-binding protein [K16961]
RE409_24135: amino acid ABC transporter permease [K16962]
RE409_24140: amino acid ABC transporter ATP-binding protein [K16963]
RE409_18525: transporter substrate-binding domain-containing protein [K23059]
RE409_18520: amino acid ABC transporter permease [K17077]
RE409_18515: amino acid ABC transporter ATP-binding protein [K23060; EC 7.4.2.1]
RE409_12570: ABC transporter substrate-binding protein [K01999]
RE409_19805: ABC transporter substrate-binding protein [K01999]
RE409_19830: ABC transporter substrate-binding protein [K01999]
RE409_12550: branched-chain amino acid ABC transporter permease [K01997]
RE409_19800: branched-chain amino acid ABC transporter permease [K01997]
RE409_19825: branched-chain amino acid ABC transporter permease [K01997]
RE409_12555: branched-chain amino acid ABC transporter permease [K01998]
RE409_19795: branched-chain amino acid ABC transporter permease [K01998]
RE409_19820: branched-chain amino acid ABC transporter permease [K01998]
RE409_12560: ABC transporter ATP-binding protein [K01995]
RE409_19790: ABC transporter ATP-binding protein [K01995]
RE409_19815: ABC transporter ATP-binding protein [K01995]
RE409_12565: ABC transporter ATP-binding protein [K01996]
RE409_19785: ABC transporter ATP-binding protein [K01996]
RE409_19810: ABC transporter ATP-binding protein [K01996]
RE409_01760: MetQ/NlpA family ABC transporter substrate-binding protein [K02073]
RE409_06170: MetQ/NlpA family ABC transporter substrate-binding protein [K02073]
RE409_25450: MetQ/NlpA family ABC transporter substrate-binding protein [K02073]
RE409_01755: methionine ABC transporter permease [K02072]
RE409_06175: methionine ABC transporter permease [K02072]
RE409_25455: methionine ABC transporter permease [K02072]
RE409_01750: methionine ABC transporter ATP-binding protein [K02071]
RE409_06180: methionine ABC transporter ATP-binding protein [K02071]
RE409_25460: methionine ABC transporter ATP-binding protein [K02071]
RE409_15815: peptide ABC transporter substrate-binding protein [K15580]
RE409_15810: ABC transporter permease [K15581]
RE409_15800: ABC transporter ATP-binding protein [K15583]
RE409_15795: dipeptide ABC transporter ATP-binding protein [K10823]
RE409_26400: ABC transporter substrate-binding protein [K12368]
RE409_15805: ABC transporter permease [K16201]
nikA (RE409_11710): (GenBank) nickel ABC transporter substrate-binding protein [K15584]
RE409_11715: ABC transporter permease subunit [K15585]
RE409_11720: ABC transporter permease subunit [K15586]
RE409_11725: ABC transporter ATP-binding protein [K15587; EC 7.2.2.11]
nikE (RE409_11730): (GenBank) nickel import ATP-binding protein NikE [K10824; EC 7.2.2.11]
RE409_23195: Fe(3+) dicitrate ABC transporter substrate-binding protein [K23181]
RE409_23185: iron chelate uptake ABC transporter family permease subunit [K23182]
RE409_23190: iron ABC transporter permease [K23183]
RE409_23180: ABC transporter ATP-binding protein [K23184; EC 7.2.2.18]
RE409_24350: zinc ABC transporter substrate-binding protein [K09815]
RE409_19015: metal ABC transporter permease [K09816]
RE409_19020: metal ABC transporter ATP-binding protein [K09817; EC 7.2.2.20]
RE409_25545: zinc ABC transporter substrate-binding protein [K11707]
RE409_25535: metal ABC transporter permease [K11708]
RE409_25530: metal ABC transporter permease [K11709]
RE409_25540: metal ABC transporter ATP-binding protein [K11710; EC 7.2.2.5]
RE409_12200: energy-coupling factor ABC transporter substrate-binding protein [K02009]
RE409_12205: energy-coupling factor ABC transporter permease [K02007]
cbiQ (RE409_12195): (GenBank) cobalt ECF transporter T component CbiQ [K02008]
RE409_12190: ATP-binding cassette domain-containing protein [K02006]
RE409_16385: biotin transporter BioY [K03523]
RE409_21210: biotin transporter BioY [K03523]
RE409_23960: biotin transporter BioY [K03523]
RE409_00865: energy-coupling factor transporter transmembrane component T [K16785]
RE409_12365: energy-coupling factor transporter transmembrane component T [K16785]
RE409_21180: energy-coupling factor transporter transmembrane component T [K16785]
RE409_00855: energy-coupling factor ABC transporter ATP-binding protein [K16786; EC 7.-.-.-]
RE409_21190: energy-coupling factor transporter ATPase [K16786; EC 7.-.-.-]
RE409_00860: energy-coupling factor ABC transporter ATP-binding protein [K16787; EC 7.-.-.-]
RE409_21185: ATP-binding cassette domain-containing protein [K16787; EC 7.-.-.-]
RE409_26255: ABC transporter permease [K09692]
tagH (RE409_26250): (GenBank) teichoic acids export ABC transporter ATP-binding subunit TagH [K09693; EC 7.5.2.4]
RE409_02555: ABC transporter permease [K09696]
RE409_02560: ATP-binding cassette domain-containing protein [K09697; EC 7.2.2.4]
RE409_02355: ABC transporter permease [K09813]
RE409_02360: ABC transporter ATP-binding protein [K09814; EC 7.6.2.-]
RE409_03265: ABC transporter permease [K11632]
RE409_21380: ABC transporter permease [K11632]
RE409_03260: ABC transporter ATP-binding protein [K11631]
RE409_21375: ABC transporter ATP-binding protein [K11631]
ftsX (RE409_26075): (GenBank) permease-like cell division protein FtsX [K09811]
ftsE (RE409_26080): (GenBank) cell division ATP-binding protein FtsE [K09812]
RE409_07525: DUF6449 domain-containing protein [K16919]
RE409_07520: ABC transporter ATP-binding protein [K16921]
RE409_06090: ABC transporter transmembrane domain-containing protein [K18889]
RE409_06095: ABC transporter ATP-binding protein [K18890]
RE409_04940: ABC transporter ATP-binding protein [K18104; EC 7.6.2.2]
RE409_02585: ABC transporter ATP-binding protein [K18887]
RE409_11875: ABC transporter ATP-binding protein [K18887]
RE409_02590: ABC transporter ATP-binding protein [K18888]
RE409_11870: ABC transporter ATP-binding protein [K18888]
abc-f (RE409_10180): (GenBank) ABC-F type ribosomal protection protein [K18231]
